A KEGG organism pathway
Organism: Bacteroides finegoldii (Prokaryotes > Bacteria > Bacteroidota > Bacteroides)
Genes are placed on KEGG's reference pathway by orthology. The organism may not use every step.
Only part of this genome's gene assignments is listed here.

Reaction sequence 1 (genes listed for only part of it)
1) L-Aspartate => 4-Phospho-L-aspartate. ATP + L-Aspartate <=> ADP + 4-Phospho-L-aspartate (R00480, EC 2.7.2.4). Catalysed by aspartate kinase: BFINE_30430, BFINE_54570; bifunctional aspartokinase / homoserine dehydrogenase 1: thrA (BFINE_01240).
2) 4-Phospho-L-aspartate => L-Aspartate 4-semialdehyde. L-Aspartate 4-semialdehyde + Orthophosphate + NADP+ <=> 4-Phospho-L-aspartate + NADPH + H+ (R02291, EC 1.2.1.11). Catalysed by aspartate-semialdehyde dehydrogenase: asd (BFINE_04030).
3) L-Aspartate 4-semialdehyde => (2S,4S)-4-Hydroxy-2,3,4,5-tetrahydrodipicolinate. L-Aspartate 4-semialdehyde + Pyruvate <=> (2S,4S)-4-Hydroxy-2,3,4,5-tetrahydrodipicolinate + H2O (R10147, EC 4.3.3.7). Catalysed by 4-hydroxy-tetrahydrodipicolinate synthase: dapA (BFINE_37390).
4) (2S,4S)-4-Hydroxy-2,3,4,5-tetrahydrodipicolinate => 2,3,4,5-Tetrahydrodipicolinate. Reaction R04198 or R04199.
5) 2,3,4,5-Tetrahydrodipicolinate => L-2-Amino-6-oxoheptanedioate. L-2-Amino-6-oxoheptanedioate <=> 2,3,4,5-Tetrahydrodipicolinate + H2O (R04336). Non-enzymatic.
6) L-2-Amino-6-oxoheptanedioate <=> meso-2,6-Diaminoheptanedioate. meso-2,6-Diaminoheptanedioate + NADP+ + H2O <=> L-2-Amino-6-oxoheptanedioate + Ammonia + NADPH + H+ (R02755, EC 1.4.1.16). Catalysed by diaminopimelate dehydrogenase: BFINE_55310.
7) meso-2,6-Diaminoheptanedioate => L-Lysine. meso-2,6-Diaminoheptanedioate <=> L-Lysine + CO2 (R00451, EC 4.1.1.20). Catalysed by diaminopimelate decarboxylase: lysA (BFINE_30440).

Further reactions
* LL-2,6-Diaminoheptanedioate <=> meso-2,6-Diaminoheptanedioate (R02735, EC 5.1.1.7). Catalysed by diaminopimelate epimerase: dapF (BFINE_32150).
* meso-2,6-Diaminoheptanedioate => UDP-N-acetylmuramoyl-L-alanyl-gamma-D-glutamyl-meso-2,6-diaminopimelate. ATP + UDP-N-acetylmuramoyl-L-alanyl-D-glutamate + meso-2,6-Diaminoheptanedioate <=> ADP + Orthophosphate + UDP-N-acetylmuramoyl-L-alanyl-gamma-D-glutamyl-meso-2,6-diaminopimelate (R02788, EC 6.3.2.13). Catalysed by UDP-N-acetylmuramoyl-L-alanyl-D-glutamate--2,6-diaminopimelate ligase: murE (BFINE_05640).
* UDP-N-acetylmuramoyl-L-alanyl-gamma-D-glutamyl-meso-2,6-diaminopimelate => UDP-N-acetylmuramoyl-L-alanyl-D-glutamyl-6-carboxy-L-lysyl-D-alanyl-D-alanine. ATP + UDP-N-acetylmuramoyl-L-alanyl-gamma-D-glutamyl-meso-2,6-diaminopimelate + D-Alanyl-D-alanine <=> ADP + Orthophosphate + UDP-N-acetylmuramoyl-L-alanyl-D-glutamyl-6-carboxy-L-lysyl-D-alanyl-D-alanine (R04617, EC 6.3.2.10). Catalysed by UDP-N-acetylmuramoyl-tripeptide--D-alanyl-D-alanine ligase: murF (BFINE_03950).
* L-Homoserine <=> L-Aspartate 4-semialdehyde. L-Homoserine + NAD+ <=> L-Aspartate 4-semialdehyde + NADH + H+ (R01773, EC 1.1.1.3). Catalysed by bifunctional aspartokinase / homoserine dehydrogenase 1: thrA.
* L-Homoserine <=> L-Aspartate 4-semialdehyde. L-Homoserine + NADP+ <=> L-Aspartate 4-semialdehyde + NADPH + H+ (R01775, EC 1.1.1.3). Catalysed by bifunctional aspartokinase / homoserine dehydrogenase 1: thrA.

The pathway described above: Lysine biosynthesis - Bacteroides finegoldii
KEGG pathway bfin00300
Class: Metabolism > Amino acid metabolism

Modules complete in this genome
* Lysine biosynthesis, DAP dehydrogenase pathway, aspartate => lysine (M00526)
* Lysine biosynthesis, DAP aminotransferase pathway, aspartate => lysine (M00527)
